3',5'-cyclic AMP degradation in Limosa lapponica baueri

Class: Purine metabolism. Proteins placed by automatic annotation (unreviewed entries).

Sub-pathway: AMP from 3',5'-cyclic AMP
Step 1 of 1: 3',5'-cyclic-AMP phosphodiesterase (EC 3.1.4.53). Genes: llap_20662 (A0A2I0T5F8), llap_14432 (A0A2I0TN78), llap_11770 (A0A2I0TVU5), llap_7538 (A0A2I0U7Z6)
  3',5'-cyclic AMP + H2O = AMP + H(+) [RHEA:25277]

Not placed at a step:
Other members. Genes: llap_5408 (A0A2I0UE48)
